RAB9B
Organism: Homo sapiens
Evidence: text mining, prediction, high-throughput screens or automatic expansion of pathway diagrams; not curated as such by hand
Identifier: Q9NP90
Protein name: Ras-related protein Rab-9B

Text-mined or predicted regulation:
1. Transcription factors without a cited paper, each regulates transcription of RAB9B: CTCF, GATA3 [PAZAR, DoRothEA confidence D]